Glyoxylate and dicarboxylate metabolism - Otolemur garnettii (small-eared galago)
KEGG pathway oga00630
Organism: Otolemur garnettii (small-eared galago) (Eukaryotes > Animals > Mammals > Primates)
Projected from a reference pathway through KEGG orthologs, so not all of it need apply to this organism.
Class: Metabolism > Carbohydrate metabolism

[Propanoyl-CoA metabolism, propanoyl-CoA => succinyl-CoA (module M00741, complete in this genome)]
1. Propanoyl-CoA => (S)-Methylmalonyl-CoA. ATP + Propanoyl-CoA + HCO3- <=> ADP + Orthophosphate + (S)-Methylmalonyl-CoA (R01859, EC 6.4.1.3). Catalysed by propionyl-CoA carboxylase alpha subunit: PCCA (100962256); propionyl-CoA carboxylase beta subunit: PCCB (100962050).
2. (S)-Methylmalonyl-CoA => (R)-Methylmalonyl-CoA. (R)-Methylmalonyl-CoA <=> (S)-Methylmalonyl-CoA (R02765, EC 5.1.99.1). Catalysed by methylmalonyl-CoA/ethylmalonyl-CoA epimerase: MCEE (100949302).
3. (R)-Methylmalonyl-CoA <=> Succinyl-CoA (R00833, EC 5.4.99.2). Catalysed by methylmalonyl-CoA mutase: MMUT (100947640).

[Photorespiration (module M00532, partly present)]
1. D-Ribulose 1,5-bisphosphate => 2-Phosphoglycolate + 3-Phospho-D-glycerate. Reaction R03140. No gene is listed for this step.
2. 2-Phosphoglycolate => Glycolate. 2-Phosphoglycolate + H2O <=> Glycolate + Orthophosphate (R01334, EC 3.1.3.18). Catalysed by phosphoglycolate phosphatase: PGP (100959125).
3. Glycolate + Oxygen <=> Glyoxylate + Hydrogen peroxide (R00475, EC 1.1.3.15). Catalysed by (S)-2-hydroxy-acid oxidase: HAO1 (100952171), HAO2 (100967107).
4. Hydrogen peroxide => Oxygen. 2 Hydrogen peroxide <=> Oxygen + 2 H2O (R00009, EC 1.11.1.6). Catalysed by catalase: CAT (100942335).
5. From the product of step 3: Glyoxylate + L-Glutamate => 2-Oxoglutarate + Glycine. Glycine + 2-Oxoglutarate <=> Glyoxylate + L-Glutamate (R00372, EC 2.6.1.44). Catalysed by alanine-glyoxylate transaminase / (R)-3-amino-2-methylpropionate-pyruvate transaminase: AGXT2 (100940834); alanine-glyoxylate transaminase / serine-glyoxylate transaminase / serine-pyruvate transaminase: AGXT (100943592).
* Alternative to step 5: Glyoxylate => Glycine. L-Alanine + Glyoxylate <=> Pyruvate + Glycine (R00369, EC 2.6.1.44). Catalysed by alanine-glyoxylate transaminase / (R)-3-amino-2-methylpropionate-pyruvate transaminase: AGXT2; alanine-glyoxylate transaminase / serine-glyoxylate transaminase / serine-pyruvate transaminase: AGXT.
6. Glycine => L-Serine. 5,10-Methylenetetrahydrofolate + Glycine + H2O <=> Tetrahydrofolate + L-Serine (R00945, EC 2.1.2.1). Catalysed by glycine hydroxymethyltransferase: SHMT2 (100951242), SHMT1 (100960593).
7. L-Serine + Glyoxylate <=> Hydroxypyruvate + Glycine (R00588, EC 2.6.1.45). Catalysed by alanine-glyoxylate transaminase / serine-glyoxylate transaminase / serine-pyruvate transaminase: AGXT.
8. Hydroxypyruvate => D-Glycerate. D-Glycerate + NAD+ <=> Hydroxypyruvate + NADH + H+ (R01388, EC 1.1.1.81). Catalysed by glyoxylate/hydroxypyruvate reductase: GRHPR (100944904). Alternatively: D-Glycerate + NADP+ <=> Hydroxypyruvate + NADPH + H+ (R01392, EC 1.1.1.79, 1.1.1.81). Catalysed by glyoxylate/hydroxypyruvate reductase: GRHPR.
9. D-Glycerate => 3-Phospho-D-glycerate. Reaction R01514. No gene is listed for this step.
10. From the product of step 7: Glycine => Ammonia. Glycine + Tetrahydrofolate + NAD+ <=> 5,10-Methylenetetrahydrofolate + Ammonia + CO2 + NADH + H+ (R01221, EC 1.4.1.27). Catalysed by glycine cleavage system P protein (glycine dehydrogenase): GLDC (100943493); dihydrolipoyl dehydrogenase: DLD (100947397); glycine cleavage system T protein (aminomethyltransferase): AMT (100955394); glycine cleavage system H protein: GCSH (100960595), 100961661.

[Glyoxylate cycle (module M00012, partly present)]
1. Acetyl-CoA + Oxaloacetate <=> Citrate. Citrate + CoA <=> Acetyl-CoA + H2O + Oxaloacetate (R00351, EC 2.3.3.1). Catalysed by citrate synthase: CS (100941569).
2. Citrate <=> cis-Aconitate. Citrate <=> cis-Aconitate + H2O (R01325, EC 4.2.1.3). Catalysed by aconitate hydratase: ACO2 (100948257), ACO1 (100965253).
3. cis-Aconitate <=> Isocitrate. Isocitrate <=> cis-Aconitate + H2O (R01900, EC 4.2.1.3). Catalysed by aconitate hydratase: ACO2, ACO1.
4. Isocitrate => Glyoxylate. Reaction R00479. No gene is listed for this step.
5. Acetyl-CoA + Glyoxylate => (S)-Malate. Reaction R00472 or R00473 then R10612. No gene is listed for this step.
6. (S)-Malate <=> Oxaloacetate. (S)-Malate + NAD+ <=> Oxaloacetate + NADH + H+ (R00342, EC 1.1.1.37). Catalysed by malate dehydrogenase: MDH1 (100944822); malate dehydrogenase: MDH2 (100960074).

[Further reactions]
* Acetyl-CoA => Acetoacetyl-CoA. 2 Acetyl-CoA <=> CoA + Acetoacetyl-CoA (R00238, EC 2.3.1.9). Catalysed by acetyl-CoA C-acetyltransferase: ACAT1 (100947262), ACAT2 (100953561).
* (2S)-Ethylmalonyl-CoA <=> (2R)-Ethylmalonyl-CoA (R09979, EC 5.1.99.1). Catalysed by methylmalonyl-CoA/ethylmalonyl-CoA epimerase: MCEE.
* Glycolate <=> Glyoxylate. Glycolate + NADP+ <=> Glyoxylate + NADPH + H+ (R00465, EC 1.1.1.79). Catalysed by glyoxylate/hydroxypyruvate reductase: GRHPR.
* L-Glutamate => L-Glutamine. ATP + L-Glutamate + Ammonia <=> ADP + Orthophosphate + L-Glutamine (R00253, EC 6.3.1.2). Catalysed by glutamine synthetase: GLUL (100964656).
* Hydroxypyruvate <=> 2-Hydroxy-3-oxopropanoate (R01394, EC 5.3.1.22). Catalysed by hydroxypyruvate isomerase: HYI (100948158).
* D-Glycerate => 2-Phospho-D-glycerate. D-Glycerate + ATP <=> 2-Phospho-D-glycerate + ADP (R08572, EC 2.7.1.165). Catalysed by glycerate 2-kinase: GLYCTK (100946826).
* Acetate => Acetyl-CoA. ATP + Acetate + CoA <=> AMP + Diphosphate + Acetyl-CoA (R00235, EC 6.2.1.1). Catalysed by acetyl-CoA synthetase: ACSS1 (100950054), ACSS2 (100959530).
* 4-Hydroxy-2-oxoglutarate <=> Pyruvate + Glyoxylate (R00470, EC 4.1.3.16). Catalysed by 4-hydroxy-2-oxoglutarate aldolase: HOGA1 (100958797).
* N-Formylderivatives => Formate. L-Formylkynurenine + H2O <=> Formate + L-Kynurenine (R01959, EC 3.5.1.9). Catalysed by arylformamidase: AFMID (100948282).

[Modules complete in this genome]
* Propanoyl-CoA metabolism, propanoyl-CoA => succinyl-CoA (M00741)
* Glycine cleavage system (M00621)
